Menaquinone biosynthesis in Marinobacter orientalis

Class: Quinol/quinone metabolism. Proteins placed by automatic annotation (unreviewed entries).

Sub-pathway: menaquinol from 1,4-dihydroxy-2-naphthoate
Step 2 of 2: demethylmenaquinone methyltransferase (EC 2.1.1.163); 2-methoxy-6-polyprenyl-1,4-benzoquinol methylase (EC 2.1.1.201). Genes: ubiE (HIU99_01850, A0A7Y0NIY9)
  a 2-demethylmenaquinol + S-adenosyl-L-methionine = a menaquinol + S-adenosyl-L-homocysteine + H(+) [RHEA:42640]
  a 2-methoxy-6-(all-trans-polyprenyl)benzene-1,4-diol + S-adenosyl-L-methionine = a 5-methoxy-2-methyl-3-(all-trans-polyprenyl)benzene-1,4-diol + S-adenosyl-L-homocysteine + H(+) [RHEA:28286]

Not placed at a step:
Other members. Genes: HIU99_03440 (A0A7Y0NKF5)
